MapMan bin: Cell cycle organisation > mitosis and meiosis
Species: Medicago truncatula
Database: MapMan bin assignment (PLAZA 5.0)
Identifier: 13.3
Parent bin: Cell cycle organisation
Child terms with annotated genes: Cell cycle organisation > mitosis and meiosis > chromatin condensation (12); Cell cycle organisation > mitosis and meiosis > chromosome segregation (24); Cell cycle organisation > mitosis and meiosis > metaphase to anaphase transition (32); Cell cycle organisation > mitosis and meiosis > sister chromatid separation (50); Cell cycle organisation > mitosis and meiosis > meiotic recombination (74)

Cell cycle organisation > mitosis and meiosis > chromatin condensation (12):
- Medtr3g065300
- Medtr7g110590
- Medtr2g436080
- Medtr8g037325
- Medtr7g091420
- Medtr7g091430
- Medtr2g087880
- Medtr1g051230
- Medtr8g072890
- Medtr5g015600
- Medtr2g436590
- Medtr4g050060

Cell cycle organisation > mitosis and meiosis > chromosome segregation (24):
- Medtr6g086735
- Medtr4g112610
- Medtr1g111660
- Medtr1g069015
- Medtr8g040300
- Medtr1g069020
- Medtr2g028550
- Medtr8g088840
- Medtr8g088800
- Medtr2g008230
- Medtr2g101990
- Medtr8g027840
- Medtr6g068960
- Medtr4g049650
- Medtr8g035890
- Medtr4g119980
- Medtr2g436650
- Medtr7g069890
- Medtr4g105330
- Medtr8g467560
- Medtr4g112830
- Medtr4g078565
- Medtr4g124060
- Medtr1g100900

Cell cycle organisation > mitosis and meiosis > metaphase to anaphase transition (32):
- Medtr8g058380
- Medtr7g034625
- Medtr3g051690
- Medtr7g005900
- Medtr3g067940
- Medtr7g055590
- Medtr4g102510
- Medtr5g091020
- Medtr1g103750
- Medtr7g057540
- Medtr7g451830
- Medtr7g022050
- Medtr4g082150
- Medtr4g007410
- Medtr5g008010
- Medtr2g019850
- Medtr4g076200
- Medtr1g095510
- Medtr6g016680
- Medtr7g007430
- Medtr4g082265
- Medtr4g090990
- Medtr8g021140
- Medtr7g106870
- Medtr7g021880
- Medtr7g092570
- Medtr7g053100
- Medtr7g047640
- Medtr5g082890
- Medtr8g077200
- Medtr5g009020
- Medtr7g019230

Cell cycle organisation > mitosis and meiosis > sister chromatid separation (50):
Medtr3g050420 Medtr3g113190 Medtr1g014270 Medtr6g015060 Medtr4g134080 Medtr2g102470 Medtr6g051400 Medtr1g014300 Medtr5g043000 Medtr7g023120 Medtr5g081270 Medtr3g110055 Medtr1g048130 Medtr6g049450 Medtr5g059280 Medtr3g072990 Medtr0003s0460 Medtr5g078560 Medtr1g047970 Medtr5g090900 Medtr2g027090 Medtr7g080575 Medtr3g071460 Medtr5g005120 Medtr1g051825
Medtr1g035090 Medtr3g106100 Medtr1g030410 Medtr7g031420 Medtr8g007150 Medtr2g007790 Medtr1g090657 Medtr4g089015 Medtr4g078555 Medtr3g085940 Medtr4g134640 Medtr3g450760 Medtr3g110058 Medtr1g037280 Medtr3g072400 Medtr7g107440 Medtr5g083120 Medtr1g069910 Medtr1g096000 Medtr4g057530 Medtr4g006875 Medtr5g081260 Medtr0036s0040 Medtr3g005770 Medtr5g075970

Cell cycle organisation > mitosis and meiosis > meiotic recombination (74):
- Medtr1g105150
- Medtr5g077750
- Medtr5g024250
- Medtr3g084300
- Medtr8g036940
- Medtr7g075463
- Medtr4g056300
- Medtr4g109580
- Medtr5g034180
- Medtr6g023865
- Medtr8g446550
- Medtr3g097570
- Medtr3g031680
- Medtr3g084640
- Medtr1g090050
- Medtr3g098660
- Medtr4g111780
- Medtr2g041270
- Medtr7g022220
- Medtr5g095090
- Medtr5g095040
- Medtr3g093330
- Medtr7g080880
- Medtr7g076290
- Medtr1g112020
- Medtr5g055150
- Medtr7g105920
- Medtr4g104430
- Medtr1g009890
- Medtr2g081100
- Medtr8g054400
- Medtr6g077860
- Medtr3g047950
- Medtr8g096570
- Medtr3g022850
- Medtr5g009990
- Medtr5g093110
- Medtr6g055360
- Medtr1g102670
- Medtr2g445230
- Medtr2g079800
- Medtr4g127950
- Medtr4g024850
- Medtr2g030510
- Medtr6g090585
- Medtr6g033115
- Medtr4g088855
- Medtr3g076930
- Medtr5g063730
- Medtr5g076180
- Medtr8g075260
- Medtr6g023855
- Medtr8g069560
- Medtr1g112040
- Medtr3g085380
- Medtr1g085710
- Medtr2g010410
- Medtr6g023845
- Medtr3g083250
- Medtr6g045357
- Medtr8g030730
- Medtr6g023875
- Medtr0191s0030
- Medtr1g057810
- Medtr8g092300
- Medtr3g096640
- Medtr1g103260
- Medtr4g130580
- Medtr2g461560
- Medtr3g031720
- Medtr7g104870
- Medtr7g094790
- Medtr2g006440
- Medtr5g012900
